One subsystem of AGORA2 Barnesiella intestinihominis ERR1204051, a genome-scale metabolic model of Barnesiella intestinihominis ERR1204051, version 2.01: 18 reactions and 3 genes.

- L-alanyl-L-aspartate + Water <=> L-alanine + L-aspartate in the cytosol. Hydrolysis of L-alanyl-L-aspartate (EC 3.4.11.23), encoded by ERR1204051.contigs.RAST.CDS.302 or (ERR1204051.contigs.RAST.CDS.1014 or ERR1204051.contigs.RAST.CDS.1986). MetaNetX MNXR63966.
- L-alanyl-L-glutamine + Water <=> L-alanine + L-glutamine in the cytosol. Hydrolysis of L-alanyl-L-glutamine (EC 3.4.11.23), encoded by ERR1204051.contigs.RAST.CDS.302 or (ERR1204051.contigs.RAST.CDS.1014 or ERR1204051.contigs.RAST.CDS.1986). MetaNetX MNXR63967.
- L-alanyl-L-glutamate + Water <=> L-alanine + L-glutamate in the cytosol. Hydrolysis of L-alanyl-L-glutamate (EC 3.4.11.23), encoded by ERR1204051.contigs.RAST.CDS.302 or (ERR1204051.contigs.RAST.CDS.1986 or ERR1204051.contigs.RAST.CDS.1014). MetaNetX MNXR46338.
- L-alanylglycine + Water <=> L-alanine + Glycine in the cytosol. Hydrolysis of L-alanylglycine (EC 3.4.11.23), encoded by ERR1204051.contigs.RAST.CDS.302 or (ERR1204051.contigs.RAST.CDS.1986 or ERR1204051.contigs.RAST.CDS.1014). MetaNetX MNXR63968.
- L-alanyl-L-histidine + Water <=> L-alanine + L-histidine in the cytosol. Hydrolysis of L-alanyl-L-histidine (EC 3.4.11.23), encoded by ERR1204051.contigs.RAST.CDS.302 or (ERR1204051.contigs.RAST.CDS.1986 or ERR1204051.contigs.RAST.CDS.1014). MetaNetX MNXR63969.
- L-alanyl-L-leucine + Water <=> L-alanine + L-leucine in the cytosol. Hydrolysis of L-alanyl-L-leucine (EC 3.4.11.23), encoded by ERR1204051.contigs.RAST.CDS.302 or (ERR1204051.contigs.RAST.CDS.1986 or ERR1204051.contigs.RAST.CDS.1014). MetaNetX MNXR14387.
- L-alanyl-L-threonine + Water <=> L-alanine + L-threonine in the cytosol. Hydrolysis of L-alanyl-L-threonine (EC 3.4.11.23), encoded by ERR1204051.contigs.RAST.CDS.302 or (ERR1204051.contigs.RAST.CDS.1986 or ERR1204051.contigs.RAST.CDS.1014). MetaNetX MNXR80879.
- Water + L-methionyl-L-alanine <=> L-alanine + L-methionine in the cytosol. Hydrolysis of L-methionyl-L-alanine (EC 3.4.11.23), encoded by ERR1204051.contigs.RAST.CDS.302 or (ERR1204051.contigs.RAST.CDS.1014 or ERR1204051.contigs.RAST.CDS.1986). MetaNetX MNXR80876.
- Glycyl-L-methionine + Water <=> Glycine + L-methionine in the cytosol. Hydrolysis of Glycyl-L-methionine (EC 3.4.11.23), encoded by ERR1204051.contigs.RAST.CDS.302 or (ERR1204051.contigs.RAST.CDS.1014 or ERR1204051.contigs.RAST.CDS.1986). MetaNetX MNXR63965.
- Glycyl-L-asparagine + Water <=> L-asparagine + Glycine in the cytosol. Hydrolysis of Glycyl-L-asparagine (EC 3.4.11.23), encoded by ERR1204051.contigs.RAST.CDS.302 or (ERR1204051.contigs.RAST.CDS.1986 or ERR1204051.contigs.RAST.CDS.1014). MetaNetX MNXR63971.
- Glycyl-L-aspartate + Water <=> L-aspartate + Glycine in the cytosol. Hydrolysis of Glycyl-L-aspartate (EC 3.4.11.23), encoded by ERR1204051.contigs.RAST.CDS.302 or (ERR1204051.contigs.RAST.CDS.1986 or ERR1204051.contigs.RAST.CDS.1014). MetaNetX MNXR63975.
- Glycyl-L-glutamine + Water <=> L-glutamine + Glycine in the cytosol. Hydrolysis of Glycyl-L-glutamine (EC 3.4.11.23), encoded by ERR1204051.contigs.RAST.CDS.302 or (ERR1204051.contigs.RAST.CDS.1014 or ERR1204051.contigs.RAST.CDS.1986). MetaNetX MNXR63972.
- Glycyl-L-glutamate + Water <=> L-glutamate + Glycine in the cytosol. Hydrolysis of Glycyl-L-glutamate (EC 3.4.11.23), encoded by ERR1204051.contigs.RAST.CDS.302 or (ERR1204051.contigs.RAST.CDS.1014 or ERR1204051.contigs.RAST.CDS.1986). MetaNetX MNXR63973.
- Glycylleucine + Water <=> Glycine + L-leucine in the cytosol. Hydrolysis of Glycylleucine (EC 3.4.11.2), encoded by ERR1204051.contigs.RAST.CDS.302 or (ERR1204051.contigs.RAST.CDS.1014 or ERR1204051.contigs.RAST.CDS.1986). MetaNetX MNXR100349.
- Glycylphenylalanine + Water <=> Glycine + L-phenylalanine in the cytosol. Hydrolysis of Glycylphenylalanine (EC 3.4.11.2), encoded by ERR1204051.contigs.RAST.CDS.302 or (ERR1204051.contigs.RAST.CDS.1986 or ERR1204051.contigs.RAST.CDS.1014). MetaNetX MNXR100357.
- Glycylproline + Water <=> Glycine + L-proline in the cytosol. Hydrolysis of Prolylglycine (EC 3.4.13.18), encoded by ERR1204051.contigs.RAST.CDS.302 or (ERR1204051.contigs.RAST.CDS.1986 or ERR1204051.contigs.RAST.CDS.1014). MetaNetX MNXR100360.
- Glycyl-L-tyrosine + Water <=> Glycine + L-tyrosine in the cytosol. Hydrolysis of Glycyl-L-tyrosine (EC 3.4.11.23), encoded by ERR1204051.contigs.RAST.CDS.302 or (ERR1204051.contigs.RAST.CDS.1986 or ERR1204051.contigs.RAST.CDS.1014). MetaNetX MNXR29607.
- Gly-Cys + Water => L-cysteine + Glycine in the cytosol. Gly-Cys aminopeptidase, encoded by ERR1204051.contigs.RAST.CDS.302 or (ERR1204051.contigs.RAST.CDS.1014 or ERR1204051.contigs.RAST.CDS.1986). MetaNetX MNXR29604.

Genes: ERR1204051.contigs.RAST.CDS.302, ERR1204051.contigs.RAST.CDS.1014, ERR1204051.contigs.RAST.CDS.1986

Subsystem: Peptide metabolism